1-deoxy-D-xylulose 5-phosphate biosynthesis in Slackia heliotrinireducens DSM 20476

Class: Metabolic intermediate biosynthesis. Proteins placed by automatic annotation (unreviewed entries).

Sub-pathway: 1-deoxy-D-xylulose 5-phosphate from D-glyceraldehyde 3-phosphate and pyruvate
Step 1 of 1: 1-deoxy-D-xylulose-5-phosphate synthase (EC 2.2.1.7). Genes: dxs (Shel_08020, C7N4M3)
  D-glyceraldehyde 3-phosphate + pyruvate + H(+) = 1-deoxy-D-xylulose 5-phosphate + CO2 [RHEA:12605]
